Pathway: Graft-versus-host disease - Meriones unguiculatus (Mongolian gerbil)
KEGG pathway mun05332
Organism: Meriones unguiculatus (Mongolian gerbil) (Eukaryotes > Animals > Mammals > Rodents)
Derived from the reference map by orthology, which does not show that the pathway is active here.
Class: Human Diseases > Immune disease

## Interactions and regulation (reference wiring, genes placed by orthology)
* Faslg activates Fas.
* Cd80/Cd86 activates Cd28.
* 110543095 [MHC1] group (110543095 [MHC1], 110543171 [MHC1], 110543428 [MHC1], 110544579 [MHC1], 110557135 [MHC1], 110557144 [MHC1], 110557146 [MHC1], 110562341 [MHC1], 110563045 [MHC1], 110563046 [MHC1], 110563052 [MHC1], 132648276 [MHC1], 132648299 [MHC1]) has lost its interaction with 110564293 [KLRC1]/110553445 [KLRD1].

## Genes
* 110559569: granzyme B(G,H)-like [K01353; EC 3.4.21.79]
* 110559571: granzyme B(G,H)-like [K01353; EC 3.4.21.79]
* 110565882: granzyme C-like [K01353; EC 3.4.21.79]
* Tnf (110560136): LOW QUALITY PROTEIN: tumor necrosis factor [K03156]
* Il1a (110551396): interleukin-1 alpha [K04383]
* Faslg (110556827): tumor necrosis factor ligand superfamily member 6 [K04389]
* Fas (110561521): tumor necrosis factor receptor superfamily member 6 isoform X1 [K04390]
* Il1b (110551400): interleukin-1 beta [K04519]
* Ifng (110561827): interferon gamma [K04687]
* Il6 (110539463): interleukin-6 [K05405]
* Cd80 (110555398): T-lymphocyte activation antigen CD80 isoform X1 [K05412]
* Cd86 (110540129): T-lymphocyte activation antigen CD86 isoform X1 [K05413]
* Il2 (110545874): interleukin-2 [K05429]
* 110560079: interleukin 2 [K05429]
* Cd28 (110554770): T-cell-specific surface glycoprotein CD28 [K06470]
* 110553445: natural killer cells antigen CD94-like isoform X1 [K06516]
* 110564293: NKG2-A/NKG2-B type II integral membrane protein-like [K06541]
* 110543095: MHC class I antigen [K06751]
* 110543171: MHC class I antigen [K06751]
* 110543428: MHC class I antigen [K06751]
* 110544579: MHC class I antigen [K06751]
* 110557135: MHC class I antigen [K06751]
* 110557144: MHC class I antigen [K06751]
* 110557146: MHC class I antigen [K06751]
* 110562341: MHC class I antigen [K06751]
* 110563045: MHC class I antigen [K06751]
* 110563046: MHC class I antigen [K06751]
* 110563052: MHC class I antigen [K06751]
* 132648276: MHC class I antigen [K06751]
* 132648299: MHC class I antigen [K06751]
* 110542965: MHC class II antigen [K06752]
* 110543034: MHC class II antigen [K06752]
* 110543060: MHC class II antigen [K06752]
* 110543088: MHC class II antigen [K06752]
* 110543117: MHC class II antigen [K06752]
* 110543181: MHC class II antigen [K06752]
* 110543223: MHC class II antigen [K06752]
* 110543234: MHC class II antigen [K06752]
* 110543301: MHC class II antigen [K06752]
* 110543331: MHC class II antigen [K06752]
* 110544088: MHC class II antigen [K06752]
* Prf1 (110555907): perforin-1 [K07818]
